Organism: Burkholderia multivorans ATCC 17616. Proteins placed by automatic annotation (unreviewed entries).

Other members. Genes: BMULJ_04935 (A0A0H3KNE5), BMULJ_04936 (A0A0H3KT40)

Pathway: methylamine degradation (one-carbon metabolism) in Burkholderia multivorans ATCC 17616.
